One subsystem of AGORA2 Dorea longicatena ERR1022475, a genome-scale metabolic model of Dorea longicatena ERR1022475, version 2.01: 8 reactions and 5 genes.

- Citrate + CoA + H+ <-> Acetyl-CoA + H2O + Oxaloacetate in the cytosol. Oxaloacetate synthase, reversible (EC 2.3.3.1, 2.3.3.3, 4.1.3.7), encoded by ERR1022475.contigs.RAST.CDS.2289.
- ATP + Oxaloacetate <-> ADP + CO2 + Phosphoenolpyruvate in the cytosol. phosphoenolpyruvate carboxykinase (EC 4.1.1.49), encoded by ERR1022475.contigs.RAST.CDS.2818.
- Fumarate + Menaquinol 8 -> Menaquinone 8 + Succinate in the cytosol. fumarate reductase (EC 1.3.99.1), encoded by unknown genes and ERR1022475.contigs.RAST.CDS.207 and unknown genes.
- FAD + Succinate <-> FADH2 + Fumarate in the cytosol. succinate dehydrogenase (EC 1.3.5.2), encoded by ERR1022475.contigs.RAST.CDS.207.
- 2-Demethylmenaquinol 8 + Fumarate -> 2-Demethylmenaquinone 8 + Succinate in the cytosol. fumarate reductase (EC 1.3.99.1), encoded by unknown genes and ERR1022475.contigs.RAST.CDS.207 and unknown gene.
- Ubiquinone-8 + Succinate -> Fumarate + Ubiquinol-8 in the cytosol. succinate dehydrogenase (irreversible) (EC 1.3.5.2), encoded by unknown gene and ERR1022475.contigs.RAST.CDS.207 and unknown genes.
- Fumarate + Ubiquinol-8 -> Ubiquinone-8 + Succinate in the cytosol. fumarate reductase (EC 1.3.99.1), no gene assigned.
- Fumarate + H2O <-> L-malate in the cytosol. Fumarase (EC 4.2.1.2), encoded by ERR1022475.contigs.RAST.CDS.2149 or ERR1022475.contigs.RAST.CDS.2148.

Subsystem: Citric acid cycle